# Cell wall organisation > sporopollenin > biosynthesis > medium-chain fatty acid hydroxylase (DEX2)

Organism: Beta vulgaris
Source: MapMan bin assignment (PLAZA 5.0)

Genes assigned to this bin (1):
- EL10Ac1g00258

Identifier: 21.8.1.7
Parent bin: Cell wall organisation > sporopollenin > biosynthesis
